Tetrahydrofolate interconversion in Yersinia canariae

Class: One-carbon metabolism. Proteins placed by automatic annotation (unreviewed entries).

Member: glycine hydroxymethyltransferase (EC 2.1.2.1). Genes: glyA (F0T03_05705, A0A857EYV9)
  (6R)-5,10-methylene-5,6,7,8-tetrahydrofolate + glycine + H2O = (6S)-5,6,7,8-tetrahydrofolate + L-serine [RHEA:15481]
Member: methylenetetrahydrofolate reductase (NADH) (EC 1.5.1.54); methylenetetrahydrofolate reductase [NAD(P)H] (EC 1.5.1.20). Genes: metF (F0T03_00580, A0A857EUM2)
  (6S)-5-methyl-5,6,7,8-tetrahydrofolate + NAD(+) = (6R)-5,10-methylene-5,6,7,8-tetrahydrofolate + NADH + H(+) [RHEA:19821]
Member: formate--tetrahydrofolate ligase (EC 6.3.4.3). Genes: fhs (F0T03_11020, A0A857F4S7)
  (6S)-5,6,7,8-tetrahydrofolate + formate + ATP = (6R)-10-formyltetrahydrofolate + ADP + phosphate [RHEA:20221]
Member: methenyltetrahydrofolate cyclohydrolase (EC 3.5.4.9); methylenetetrahydrofolate dehydrogenase (NADP(+)) (EC 1.5.1.5). Genes: folD (F0T03_15850, A0A857F285)
  (6R)-5,10-methenyltetrahydrofolate + H2O = (6R)-10-formyltetrahydrofolate + H(+) [RHEA:23700]
  (6R)-5,10-methylene-5,6,7,8-tetrahydrofolate + NADP(+) = (6R)-5,10-methenyltetrahydrofolate + NADPH [RHEA:22812]
